MapMan bin: Cell wall organisation > pectin > modification and degradation > polygalacturonase activities
Species: Punica granatum
Database: MapMan bin assignment (PLAZA 5.0)
Identifier: 21.3.5.1
Parent bin: Cell wall organisation > pectin > modification and degradation
Child terms with annotated genes: Cell wall organisation > pectin > modification and degradation > polygalacturonase activities > polygalacturonase (QRT2) (4); Cell wall organisation > pectin > modification and degradation > polygalacturonase activities > polygalacturonase (QRT3) (2); Cell wall organisation > pectin > modification and degradation > polygalacturonase activities > polygalacturonase (PGX1) (1); Cell wall organisation > pectin > modification and degradation > polygalacturonase activities > non-catalytic polygalacturonase regulator (3)

Cell wall organisation > pectin > modification and degradation > polygalacturonase activities > polygalacturonase (QRT2) (4):
PGR044G1834 PGR031G0799 PGR044G0461 PGR004G2162

Cell wall organisation > pectin > modification and degradation > polygalacturonase activities > polygalacturonase (QRT3) (2):
PGR004G0813, PGR042G2512

Cell wall organisation > pectin > modification and degradation > polygalacturonase activities > polygalacturonase (PGX1) (1):
- PGR119G2366

Cell wall organisation > pectin > modification and degradation > polygalacturonase activities > non-catalytic polygalacturonase regulator (3):
- PGR119G0914
- PGR083G2400
- PGR102G0178
